Organism: Vibrio hangzhouensis. Proteins placed by automatic annotation (unreviewed entries).

Member: anhydro-N-acetylmuramic acid kinase (EC 2.7.1.170). Genes: anmK (SAMN04488244_107152, A0A1H5XPB0)
  1,6-anhydro-N-acetyl-beta-muramate + ATP + H2O = N-acetyl-D-muramate 6-phosphate + ADP + H(+) [RHEA:24952]
Member: N-acetylmuramic acid 6-phosphate etherase (EC 4.2.1.126). Genes: murQ (SAMN04488244_107151, A0A1H5XPF6)
  N-acetyl-D-muramate 6-phosphate + H2O = N-acetyl-D-glucosamine 6-phosphate + (R)-lactate [RHEA:26410]

Pathway: 1,6-anhydro-N-acetylmuramate degradation (amino-sugar metabolism) in Vibrio hangzhouensis.
